AGORA2 Arthrobacter castelli DSM 16402: Nucleotide salvage pathway
Organism: Arthrobacter castelli DSM 16402
4 reactions and 4 genes.

reaction | equation | compartment | EC | gene rule | PMID
ADPT: Adenine Phosphoribosyltransferase | Adenine + 5-Phospho-alpha-D-ribose 1-diphosphate → AMP + Diphosphate | cytosol | 2.4.2.7, 2.4.2.8 | g.207043.CDS.3752 | -
GUAPRT: Guanine Phosphoribosyltransferase | Guanine + 5-Phospho-alpha-D-ribose 1-diphosphate → GMP + Diphosphate | cytosol | 2.4.2.22, 2.4.2.7, 2.4.2.8 | g.207043.CDS.3986 | -
HXPRT: Hypoxanthine Phosphoribosyltransferase (Hypoxanthine) | Hypoxanthine + 5-Phospho-alpha-D-ribose 1-diphosphate → IMP + Diphosphate | cytosol | 2.4.2.8 | g.207043.CDS.3986 | -
UPPRT: uracil phosphoribosyltransferase | 5-Phospho-alpha-D-ribose 1-diphosphate + uracil → Diphosphate + UMP | cytosol | 2.4.2.9 | g.207043.CDS.276 and (g.207043.CDS.276 or g.207043.CDS.1391) | -

Genes: g.207043.CDS.3752, g.207043.CDS.3986, g.207043.CDS.276, g.207043.CDS.1391